Lamin A, Lamin b1, Lamin b2 complex

Organism: Rattus norvegicus

Regulation
Caspase-6 activates (+) Lamin A, Lamin b1, Lamin b2 complex

Subunits
Lamin-B1 (Lmnb1, UniProt P70615). Lamins are components of the nuclear lamina, a fibrous layer on the nucleoplasmic side of the inner nuclear membrane, which is thought to provide a framework for the nuclear envelope and may also interact with chromatin.
Prelamin-A/C (Lmna, UniProt P48679). Lamins are components of the nuclear lamina, a fibrous layer on the nucleoplasmic side of the inner nuclear membrane, which is thought to provide a framework for the nuclear envelope and may also interact with chromatin. Lamin A and C are present in equal amounts in the lamina of mammals. Plays an important role in nuclear assembly, chromatin organization, nuclear membrane and telomere dynamics. Required for normal development of peripheral nervous system and skeletal muscle and for muscle satellite cell proliferation. Required for osteoblastogenesis and bone formation. Also prevents fat infiltration of muscle and bone marrow, helping to maintain the volume and strength of skeletal muscle and bone. Required for cardiac homeostasis.